# PS > lightreaction > photosystem I > PSI polypeptide subunits

Organism: Chlamydomonas reinhardtii
Source: MapMan bin assignment (MapMan 3, JGI v5.5)

Genes assigned to this bin (13):
- CHLRE_07g330250v5 (uncharacterized protein)
- Cre-1.g2716958
- CHLRE_17g724300v5 (uncharacterized protein)
- CHLRE_05g238332v5 (uncharacterized protein)
- CHLRE_10g420350v5 (uncharacterized protein)
- CHLRE_02g082500v5 (uncharacterized protein)
- CHLRE_12g486300v5 (uncharacterized protein)
- CHLRE_07g334550v5 (uncharacterized protein)
- CHLRE_09g412100v5 (uncharacterized protein)
- CHLRE_12g560950v5 (uncharacterized protein)
- Cre-1.g2717000
- Cre-1.g2717046
- Cre-1.g2717038

Identifier: 1.1.2.2
Parent bin: PS > lightreaction > photosystem I
